AGORA2 Pantoea agglomerans 4: Lipopolysaccharide biosynthesis
Organism: Pantoea agglomerans 4
30 reactions and 20 genes.
Reactions are grouped by the subsystem they have in other AGORA2 strains.

reaction | equation | compartment | EC | gene rule | PMID
KDOPSr: 3-deoxy-D-manno-octulosonic-acid 8-phosphate synthease, reversible | D-Arabinose 5-phosphate + H2O + Phosphoenolpyruvate <=> 3-Deoxy-D-manno-octulosonate 8-phosphate + phosphate | cytoplasm | 2.5.1.55 | Pantoea_agglomerans_4__.RAST.CDS.1687 | -
KDOPP: 3-deoxy-manno-octulosonate-8-phosphatase | H2O + 3-Deoxy-D-manno-octulosonate 8-phosphate => 3-Deoxy-D-manno-2-octulosonate + phosphate | cytoplasm | 3.1.3.45 | Pantoea_agglomerans_4__.RAST.CDS.515 | -
KDOCT2: 3-deoxy-manno-octulosonate cytidylyltransferase | CTP + 3-Deoxy-D-manno-2-octulosonate => CMP-3-deoxy-D-manno-octulosonate + Diphosphate | cytoplasm | 2.7.7.38 | Pantoea_agglomerans_4__.RAST.CDS.1391 | -
CDOSKT: 3-deoxy-D-manno-octulosonic acid transferase | CMP-3-deoxy-D-manno-octulosonate + KDO-lipid IV(A) <=> CMP + H+ + KDO(2)-lipid IV(A) | cytoplasm | 2.4.99.13 | Pantoea_agglomerans_4__.RAST.CDS.64 | -
EDTXS1: Endotoxin Synthesis (lauroyl transferase) | Dodecanoyl-ACP (n-C12:0ACP) + KDO(2)-lipid IV(A) => acyl carrier protein + KDO(2)-lipid IV(A) with laurate | cytoplasm | 2.3.1.- | Pantoea_agglomerans_4__.RAST.CDS.81 or Pantoea_agglomerans_4__.RAST.CDS.1504 or Pantoea_agglomerans_4__.RAST.CDS.2291 | -
EDTXS2: Endotoxin Synthesis (myristoyl transferase) | KDO(2)-lipid IV(A) with laurate + Myristoyl-ACP (n-C14:0ACP) => acyl carrier protein + KDO(2)-lipid (A) | cytoplasm | 2.3.1.- | - | -
HEPT1: heptosyltransferase I (LPS core synthesis) | ADP-L-glycero-D-manno-heptose + KDO(2)-lipid (A) => ADP + H+ + heptosyl-kdo2-lipidA | cytoplasm | 2.4.1.- | Pantoea_agglomerans_4__.RAST.CDS.58 | -
HEPT2: heptosyltransferase II (LPS core synthesis) | ADP-L-glycero-D-manno-heptose + heptosyl-kdo2-lipidA => ADP + H+ + heptosyl-heptosyl-kdo2-lipidA | cytoplasm | 2.4.1.- | Pantoea_agglomerans_4__.RAST.CDS.1587 or Pantoea_agglomerans_4__.RAST.CDS.57 | -
HEPK1: LPS heptose kinase I (LPS core synthesis) | ATP + heptosyl-heptosyl-kdo2-lipidA => ADP + H+ + phospho-heptosyl-heptosyl-kdo2-lipidA | cytoplasm | 2.7.1.166 | - | -
HEPT3: heptosyltransferase III (LPS core synthesis) | ADP-L-glycero-D-manno-heptose + phospho-heptosyl-heptosyl-kdo2-lipidA => ADP + H+ + heptosyl-phospho-heptosyl-heptosyl-kdo2-lipidA | cytoplasm | 2.4.1.- | Pantoea_agglomerans_4__.RAST.CDS.62 | -
HEPK2: LPS heptose kinase II (LPS core synthesis) | ATP + heptosyl-phospho-heptosyl-heptosyl-kdo2-lipidA => ADP + H+ + phospho-heptosyl-phospho-heptosyl-heptosyl-kdo2-lipidA | cytoplasm | 2.7.1.167 | - | -
MOAT3C: 3-deoxy-D-manno-octulosonic acid transferase III (LPS core biosynthesis) | CMP-3-deoxy-D-manno-octulosonate + phospho-heptosyl-phospho-heptosyl-heptosyl-kdo2-lipidA => CMP + H+ + kdo-phospho-heptosyl-phospho-heptosyl-heptosyl-kdo2-lipidA | cytoplasm | 2.4.99.12 | - | -
RHAT1: rhamnosyltransferase I (LPS core biosynthesis) | dTDP-L-rhamnose + kdo-phospho-heptosyl-phospho-heptosyl-heptosyl-kdo2-lipidA => dTDP + H+ + inner core oligosaccharide lipid A (E coli) | cytoplasm | 2.4.1.- | - | -
GLCTR1: glucosyltransferase I (LPS core synthesis) | inner core oligosaccharide lipid A (E coli) + UDPglucose => glucosyl-inner core oligosaccharide lipid A + H+ + UDP | cytoplasm | 2.4.1.- | Pantoea_agglomerans_4__.RAST.CDS.63 | -
GALT1: galactosyltransferase I (LPS core synthesis) | glucosyl-inner core oligosaccharide lipid A + UDPglucose => galactosyl-glucosyl-inner core oligosaccharide lipid A + H+ + UDP | cytoplasm | 2.4.1.- | Pantoea_agglomerans_4__.RAST.CDS.3152 | -
GLCTR2: glucosyltransferase II (LPS core synthesis) | galactosyl-glucosyl-inner core oligosaccharide lipid A + UDPglucose => glucosyl-galactosyl-glucosyl-inner core oligosaccharide lipid A + H+ + UDP | cytoplasm | 2.4.1.- | - | -
GLCTR3: glucosyltransferase III (LPS core synthesis) | glucosyl-galactosyl-glucosyl-inner core oligosaccharide lipid A + UDPglucose => glucosyl-glucosyl-galactosyl-glucosyl-inner core oligosaccharide lipid A + H+ + UDP | cytoplasm | 2.4.1.- | - | -
HEPT4: heptosyltransferase IV (LPS core synthesis) | ADP-L-glycero-D-manno-heptose + glucosyl-glucosyl-galactosyl-glucosyl-inner core oligosaccharide lipid A => ADP + core oligosaccharide lipid A + H+ | cytoplasm | 2.4.1.56 | - | -
MOAT: 3-deoxy-D-manno-octulosonic acid transferase | CMP-3-deoxy-D-manno-octulosonate + 2,3,23-Tetrakis(beta-hydroxymyristoyl)-D-glucosaminyl-1,6-beta-D-glucosamine 1,4-bisphosphate => CMP + H+ + KDO-lipid IV(A) | cytoplasm | 2.4.99.12 | Pantoea_agglomerans_4__.RAST.CDS.64 | -
S7PIr: sedoheptulose 7-phosphate isomerase (reversible) | Sedoheptulose 7-phosphate <=> D-Glycero-D-manno-heptose 7-phosphate | cytoplasm | 5.3.1.- | - | -
GMHEPK: D-glycero-D-manno-heptose 7-phosphate kinase | ATP + D-Glycero-D-manno-heptose 7-phosphate => ADP + D-Glycero-D-manno-heptose 1,7-bisphosphate + H+ | cytoplasm | 2.7.1.167, 2.7.7.70 | - | -
GMHEPPA: D-glycero-D-manno-heptose 1,7-bisphosphate phosphatase | D-Glycero-D-manno-heptose 1,7-bisphosphate + H2O => D-Glycero-D-manno-heptose 1-phosphate + phosphate | cytoplasm | 3.1.3.82, 3.1.3.83 | Pantoea_agglomerans_4__.RAST.CDS.874 | -
GMHEPAT: D-glycero-D-manno-hepose 1-phosphate adenyltransferase | ATP + D-Glycero-D-manno-heptose 1-phosphate + H+ => ADP-D-glycero-D-manno-heptose + Diphosphate | cytoplasm | 2.7.1.167, 2.7.7.70 | - | -
AGMHE: ADP-D-glycero-D-manno-heptose epimerase | ADP-D-glycero-D-manno-heptose => ADP-L-glycero-D-manno-heptose | cytoplasm | 5.1.3.20 | Pantoea_agglomerans_4__.RAST.CDS.56 | -
TDPDRRr: dTDP-4-dehydrorhamnose reductase, reversible | dTDP-4-dehydro-6-deoxy-L-mannose(2-) + H+ + NADPH <=> dTDP-L-rhamnose + NADP+ | cytoplasm | 1.1.1.133 | - | -
UHGADA: UDP-3-O-acetylglucosamine deacetylase | H2O + UDP-3-O-(3-hydroxytetradecanoyl)-N-acetylglucosamine => Acetate + UDP-3-O-(3-hydroxytetradecanoyl)-D-glucosamine | cytoplasm | 3.5.1.108 | Pantoea_agglomerans_4__.RAST.CDS.769 | -
U23GAAT: UDP-3-O-(3-hydroxymyristoyl)glucosamine acyltransferase | (R)-3-Hydroxytetradecanoyl-[acyl-carrier protein] + UDP-3-O-(3-hydroxytetradecanoyl)-D-glucosamine => acyl carrier protein + H+ + UDP-2,3-bis(3-hydroxytetradecanoyl)glucosamine | cytoplasm | 2.3.1.191 | Pantoea_agglomerans_4__.RAST.CDS.854 | -
LPADSS: Lipid A disaccaride synthase | 2,3-Bis(3-hydroxytetradecanoyl)-beta-D-glucosaminyl 1-phosphate + UDP-2,3-bis(3-hydroxytetradecanoyl)glucosamine => H+ + Lipid A Disaccharide + UDP | cytoplasm | 2.4.1.182 | Pantoea_agglomerans_4__.RAST.CDS.857 | -
TDSK: Tetraacyldisaccharide 4kinase | ATP + Lipid A Disaccharide => ADP + H+ + 2,3,23-Tetrakis(beta-hydroxymyristoyl)-D-glucosaminyl-1,6-beta-D-glucosamine 1,4-bisphosphate | cytoplasm | 2.7.1.130 | Pantoea_agglomerans_4__.RAST.CDS.1388 | -
USHD: UDP-sugar hydrolase | H2O + UDP-2,3-bis(3-hydroxytetradecanoyl)glucosamine => 2 H+ + 2,3-Bis(3-hydroxytetradecanoyl)-beta-D-glucosaminyl 1-phosphate + UMP | cytoplasm | 3.6.1.45 | Pantoea_agglomerans_4__.RAST.CDS.1082 | -